Organism: Listeria booriae. Proteins placed by automatic annotation (unreviewed entries).

Sub-pathway: sn-glycerol 3-phosphate from glycerol
Step 1 of 1: glycerol kinase (EC 2.7.1.30). Genes: glpK (EP57_14995, A0A099W1B4)
  glycerol + ATP = sn-glycerol 3-phosphate + ADP + H(+) [RHEA:21644]

Sub-pathway: glycerone phosphate from sn-glycerol 3-phosphate (anaerobic route)
Step 1 of 1: glycerol-3-phosphate dehydrogenase (EC 1.1.5.3). Genes: EP57_07450 (A0A099WB18)
  a quinone + sn-glycerol 3-phosphate = dihydroxyacetone phosphate + a quinol [RHEA:18977]

Pathway: glycerol degradation via glycerol kinase pathway (polyol metabolism) in Listeria booriae.
